Target: Klk1b27
Organism: Mus musculus (translated from human by orthology)
Evidence: text mining, prediction, high-throughput screens or automatic expansion of pathway diagrams; not curated as such by hand
Identifier: Q9JM71
Protein name: Kallikrein 1-related peptidase b27

Text-mined or predicted regulation:
- Signalling regulators without a cited paper, each acts on Klk1b27: Jak2 [Li2012]
- Ncor2 induces transcription of Klk1b27 [ExTRI; PMID 20568894, 22695118]
- Elf3 (ETS-related transcription factor Elf-3) induces transcription of Klk1b27 [ExTRI; PMID 10506207]
- Elf5 (ETS-related transcription factor Elf-5) induces transcription of Klk1b27 [ExTRI; PMID 10506207]
- Esr1 (Estrogen receptor) induces transcription of Klk1b27 [ExTRI; PMID 18092350]
- Foxn1 (Forkhead box protein N1) induces transcription of Klk1b27 [ExTRI; PMID 12111703]
- Hoxb13 (Homeobox protein Hox-B13) induces transcription of Klk1b27 [ExTRI; PMID 15604291]
- Id1 (DNA-binding protein inhibitor ID-1) induces transcription of Klk1b27 [ExTRI; PMID 14688027]
- Myc (Myc proto-oncogene protein) induces transcription of Klk1b27 [ExTRI; PMID 21541973]
- Ncoa1 (Nuclear receptor coactivator 1) induces transcription of Klk1b27 [ExTRI; PMID 15923603]
- Ncor1 induces transcription of Klk1b27 [ExTRI; PMID 20568894]
- Nono (Non-POU domain-containing octamer-binding protein) induces transcription of Klk1b27 [ExTRI; PMID 12672026]
- Nr2c1 (Nuclear receptor subfamily 2 group C member 1) induces transcription of Klk1b27 [ExTRI; PMID 12949936]
- Pax6 (Paired box protein Pax-6) induces transcription of Klk1b27 [ExTRI; PMID 19790232]
- Pura (Transcriptional activator protein Pur-alpha) induces transcription of Klk1b27 [ExTRI; PMID 19267365]
- Smarcc1 (SWI/SNF complex subunit SMARCC1) induces transcription of Klk1b27 [ExTRI; PMID 15923603]
- Sp2 induces transcription of Klk1b27 [ExTRI; PMID 14726517]
- Tbp (TATA-box-binding protein) induces transcription of Klk1b27 [ExTRI; PMID 19325002]
- Vdr (Vitamin D3 receptor) induces transcription of Klk1b27 [ExTRI; PMID 16508948]
- Znf263 (Zinc finger protein 263) regulates transcription of Klk1b27 [PAZAR, DoRothEA confidence D; PMID 19887448]
- Transcription factors without a cited paper, each regulates transcription of Klk1b27: Ctcf, Fos, Tfap2c [PAZAR, DoRothEA confidence D]; E2f1, E2f4 [RegNetwork, TRED, DoRothEA confidence D]; Erg, Mycn [IntAct, DoRothEA confidence D]